Glutathione biosynthesis in Oryza meridionalis

Class: Sulfur metabolism. Proteins placed by automatic annotation (unreviewed entries).

Sub-pathway: glutathione from L-cysteine and L-glutamate
Step 1 of 2: glutamate--cysteine ligase (EC 6.3.2.2). Genes: OMERI05G02130 (A0A0E0DLH0)
  L-cysteine + L-glutamate + ATP = gamma-L-glutamyl-L-cysteine + ADP + phosphate + H(+) [RHEA:13285]
Step 2 of 2: glutathione synthase (EC 6.3.2.3). Genes: OMERI12G05410 (A0A0E0FB12)
  gamma-L-glutamyl-L-cysteine + glycine + ATP = glutathione + ADP + phosphate + H(+) [RHEA:13557]
